Lipid metabolism > glycerolipid metabolism > phosphatidylethanolamine metabolism > extramitochondrial phosphatidylserine decarboxylation pathway > phosphatidylserine decarboxylase
Solanum tuberosum, MapMan bin assignment (Mercator4 v7, UniTato)

Identifier: 5.2.3.2.1
Parent bin: Lipid metabolism > glycerolipid metabolism > phosphatidylethanolamine metabolism > extramitochondrial phosphatidylserine decarboxylation pathway

Genes assigned to this bin (1):
- Soltu.DM.01G044120
